Nitrogen metabolism in Shewanella baltica OS678
Subsystem of EMBL GEMs Shewanella baltica OS678, a genome-scale metabolic model of Shewanella baltica OS678. It holds 12 reactions and 11 genes.
The model file names no subsystems; reactions are grouped by the subsystem or pathway that their identifiers have in BiGG, VMH, KEGG or MetaCyc, so a group may be only a fragment of its pathway.

1. Allantoinase, EC 3.5.2.5
   Allantoin + H2O → Allantoate + H+  (cytosol)
   Genes: SBAL678_RS25815 [WP_006087074_1]

2. Cyanate aminohydrolase, EC 4.2.1.104
   Cyanate + 3 H+ + Bicarbonate → 2 CO2 + Ammonium  (cytosol)

3. Nitrous oxide reductase (nadh), EC 1.7.99.6
   H+ + Nitrous oxide + NADH → H2O + NAD+ + Nitrogen  (cytosol)
   Genes: hcp [WP_006085076_1]

4. Nitrate reductase (Ubiquinol-8)
   Ubiquinol-8 [cytosol] + Nitrate [periplasm] → Ubiquinone-8 [cytosol] + H2O [periplasm] + Nitrite [periplasm]
   Genes: SBAL678_RS33280 [WP_006081409_1] and SBAL678_RS33275 [WP_006086431_1] and napA [WP_012196959_1]

5. Nitrite Reductase (Ubiquinole-8, periplasm)
   3 Ubiquinol-8 [cytosol] + 2 H+ [periplasm] + Nitrite [periplasm] → 3 Ubiquinone-8 [cytosol] + 2 H2O [periplasm] + Ammonium [periplasm]
   Genes: SBAL678_RS45090 [WP_006079643_1] and nrfA [WP_006084160_1] and SBAL678_RS45095 [WP_011845461_1] and nrfD [WP_012197785_1]

6. Nitrite Reductase (Menaquinole-8, periplasm)
   3 Menaquinol 8 [cytosol] + 2 H+ [periplasm] + Nitrite [periplasm] → 3 Menaquinone 8 [cytosol] + 2 H2O [periplasm] + Ammonium [periplasm]
   Genes: SBAL678_RS45090 [WP_006079643_1] and nrfA [WP_006084160_1] and SBAL678_RS45095 [WP_011845461_1] and nrfD [WP_012197785_1]

7. Nitrate reductase (Menaquinol-8) (periplasm), EC 1.7.99.4
   Menaquinol 8 [cytosol] + Nitrate [periplasm] → Menaquinone 8 [cytosol] + H2O [periplasm] + Nitrite [periplasm]
   Genes: SBAL678_RS33280 [WP_006081409_1] and SBAL678_RS33275 [WP_006086431_1] and napA [WP_012196959_1]

8. Nitric oxide dioxygenase, EC 1.14.12.17
   NADH + 2 Nitric oxide + 2 O2 → H+ + NAD+ + 2 Nitrate  (cytosol)
   Genes: hmpA [WP_006085780_1]

9. Nitrate reductase (Cytochrome c) periplasmic
   4 H+ [cytosol] + Nitrate [cytosol] + 2 Ferrocytochrome C [cytosol] → H2O [cytosol] + Nitrite [cytosol] + 2 H+ [periplasm] + 2 Ferricytochrome c [cytosol]

10. Nitric oxide dioxygenase, EC 1.14.12.17
   NADPH + 2 Nitric oxide + 2 O2 → H+ + NADP+ + 2 Nitrate  (cytosol)
   Genes: hmpA [WP_006085780_1]

11. Tyramine:oxygen oxidoreductase(deaminating)(flavin-containing) (periplasm), EC 1.4.99.4
   H2O + O2 + Tyramine → 4-Hydroxyphenylacetaldehyde + Hydrogen peroxide + Ammonium  (periplasm)

12. Ureidoglycolate hydrolase, EC 3.5.3.19
   2 H+ + H2O + (-)-Ureidoglycolate → CO2 + Glyoxylate + 2 Ammonium  (cytosol)
   Genes: SBAL678_RS44290 [WP_012197731_1]